DTMP biosynthesis via salvage pathway in Sphingomonas montanisoli

Class: Pyrimidine metabolism. Proteins placed by automatic annotation (unreviewed entries).

Sub-pathway: dTMP from thymine
Step 1 of 2: thymidine phosphorylase (EC 2.4.2.4); pyrimidine-nucleoside phosphorylase (EC 2.4.2.2). Genes: deoA (FYJ91_08105, A0A5D9C780)
  thymidine + phosphate = 2-deoxy-alpha-D-ribose 1-phosphate + thymine [RHEA:16037]
